XMP biosynthesis via de novo pathway in Sinorhizobium meliloti 1021

Class: Purine metabolism. Proteins placed by automatic annotation (unreviewed entries).

Sub-pathway: XMP from IMP
Step 1 of 1: IMP dehydrogenase (EC 1.1.1.205). Genes: guaB (SMc00815, Q92RT5)
  IMP + NAD(+) + H2O = XMP + NADH + H(+) [RHEA:11708]
